A KEGG organism pathway
Organism: Mycobacterium avium 104 (Prokaryotes > Bacteria > Actinomycetota > Mycobacterium)
Genes are placed on KEGG's reference pathway by orthology. The organism may not use every step.

Reaction sequence 1:
1) Pyruvate + Thiamin diphosphate => 2-(alpha-Hydroxyethyl)thiamine diphosphate. Pyruvate + Thiamin diphosphate <=> 2-(alpha-Hydroxyethyl)thiamine diphosphate + CO2 (R00014, EC 1.2.4.1). Catalysed by pyruvate dehydrogenase E1 component: MAV_2196.
2) 2-(alpha-Hydroxyethyl)thiamine diphosphate + Enzyme N6-(lipoyl)lysine <=> [Dihydrolipoyllysine-residue acetyltransferase] S-acetyldihydrolipoyllysine + Thiamin diphosphate (R03270, EC 1.2.4.1). Catalysed by pyruvate dehydrogenase E1 component: MAV_2196.
3) [Dihydrolipoyllysine-residue acetyltransferase] S-acetyldihydrolipoyllysine <=> Acetyl-CoA + Enzyme N6-(dihydrolipoyl)lysine. Acetyl-CoA + Enzyme N6-(dihydrolipoyl)lysine <=> CoA + [Dihydrolipoyllysine-residue acetyltransferase] S-acetyldihydrolipoyllysine (R02569, EC 2.3.1.12). Catalysed by pyruvate dehydrogenase E2 component (dihydrolipoyllysine-residue acetyltransferase): sucB (MAV_2273).
- Alternative to steps 1-3: Pyruvate => Acetyl-CoA. Pyruvate + CoA + NAD+ <=> Acetyl-CoA + CO2 + NADH + H+ (R00209, EC 1.2.1.104). Catalysed by pyruvate dehydrogenase E1 component: MAV_2196; dihydrolipoyl dehydrogenase: lpdA (MAV_4687); pyruvate dehydrogenase E2 component (dihydrolipoyllysine-residue acetyltransferase): sucB. Alternatively: 2 Reduced ferredoxin + Acetyl-CoA + CO2 + 2 H+ <=> 2 Oxidized ferredoxin + Pyruvate + CoA (R01196, EC 1.2.7.11). Catalysed by 2-oxoglutarate/2-oxoacid ferredoxin oxidoreductase subunit alpha: MAV_1717; 2-oxoglutarate/2-oxoacid ferredoxin oxidoreductase subunit beta: orB (MAV_1718).
4) Enzyme N6-(dihydrolipoyl)lysine <=> Enzyme N6-(lipoyl)lysine. Enzyme N6-(dihydrolipoyl)lysine + NAD+ <=> Enzyme N6-(lipoyl)lysine + NADH + H+ (R07618, EC 1.8.1.4). Catalysed by dihydrolipoyl dehydrogenase: lpdA.

Reaction sequence 2:
1) Acetyl-CoA <=> Acetyl phosphate. Acetyl-CoA + Orthophosphate <=> CoA + Acetyl phosphate (R00230, EC 2.3.1.8). Catalysed by phosphate acetyltransferase: MAV_4760.
2) Acetyl phosphate <=> Acetate. ATP + Acetate <=> ADP + Acetyl phosphate (R00315, EC 2.7.2.1). Catalysed by acetate kinase: ackA (MAV_4758).

Reaction sequence 3:
1) Phosphoenolpyruvate + CO2 => Oxaloacetate. Orthophosphate + Oxaloacetate <=> H2O + Phosphoenolpyruvate + CO2 (R00345, EC 4.1.1.31). Catalysed by phosphoenolpyruvate carboxylase: ppc (MAV_3336).
2) Oxaloacetate <=> (S)-Malate. (S)-Malate + NAD+ <=> Oxaloacetate + NADH + H+ (R00342, EC 1.1.1.37). Catalysed by malate dehydrogenase: MAV_1380.

Further reactions:
- Pyruvate <=> Phosphoenolpyruvate. ATP + Pyruvate + Orthophosphate <=> AMP + Phosphoenolpyruvate + Diphosphate (R00206, EC 2.7.9.1). Catalysed by pyruvate, orthophosphate dikinase: MAV_1259, MAV_1960, MAV_5059.
- Pyruvate <=> Phosphoenolpyruvate. ATP + Pyruvate + H2O <=> AMP + Phosphoenolpyruvate + Orthophosphate (R00199, EC 2.7.9.2). Catalysed by pyruvate, water dikinase: MAV_1955, MAV_5056, MAV_5062.
- Phosphoenolpyruvate => Pyruvate. ATP + Pyruvate <=> ADP + Phosphoenolpyruvate (R00200, EC 2.7.1.40). Catalysed by pyruvate kinase: pyk (MAV_3170).
- Acetyl phosphate => Acetate. Acetyl phosphate + H2O <=> Acetate + Orthophosphate (R00317, EC 3.6.1.7). Catalysed by acylphosphatase: MAV_3779.
- Acetate <=> Acetyl adenylate. ATP + Acetate <=> Diphosphate + Acetyl adenylate (R00316, EC 6.2.1.1). Catalysed by acetyl-CoA synthetase: acsA (MAV_0462).
- Acetyl adenylate <=> Acetyl-CoA. Acetyl adenylate + CoA <=> AMP + Acetyl-CoA (R00236, EC 6.2.1.1). Catalysed by acetyl-CoA synthetase: acsA.
- Acetyl-CoA => Acetoacetyl-CoA. 2 Acetyl-CoA <=> CoA + Acetoacetyl-CoA (R00238, EC 2.3.1.16, 2.3.1.9). Catalysed by acetyl-CoA C-acetyltransferase: MAV_0636, MAV_0980, MAV_1076, MAV_1198, MAV_1544, MAV_1573, MAV_1596, MAV_1817, MAV_1842, MAV_1863, MAV_2127, MAV_2557, MAV_2584, MAV_2702, MAV_2851, MAV_4915, MAV_5079, MAV_5081.
- Acetyl-CoA => (S)-Malate. (S)-Malate + CoA <=> Acetyl-CoA + H2O + Glyoxylate (R00472, EC 2.3.3.9). Catalysed by malate synthase: glcB (MAV_2880).
- (S)-Malate <=> Pyruvate. (S)-Malate + NAD+ <=> Pyruvate + CO2 + NADH + H+ (R00214, EC 1.1.1.38). Catalysed by malate dehydrogenase (oxaloacetate-decarboxylating): MAV_1381.
- Pyruvate => Oxaloacetate. ATP + Pyruvate + HCO3- <=> ADP + Orthophosphate + Oxaloacetate (R00344, EC 6.4.1.1). Catalysed by pyruvate carboxylase: pyc (MAV_0342).
- Pyruvate => Acetate. Pyruvate + Ubiquinone + H2O <=> Acetate + Ubiquinol + CO2 (R03145, EC 1.2.5.1). Catalysed by pyruvate dehydrogenase (quinone): MAV_4093.
- Acetyl-CoA => Malonyl-CoA. ATP + Acetyl-CoA + HCO3- <=> ADP + Orthophosphate + Malonyl-CoA (R00742, EC 6.4.1.2). Catalysed by acetyl-CoA carboxylase biotin carboxyl carrier protein: MAV_4169; acetyl-CoA/propionyl-CoA/long-chain acyl-CoA carboxylase, biotin carboxylase, biotin carboxyl carrier protein: MAV_4255; acetyl-CoA/propionyl-CoA carboxylase carboxyl transferase subunit: MAV_2190.
- Acetyl-CoA => alpha-Isopropylmalate. alpha-Isopropylmalate + CoA <=> Acetyl-CoA + 3-Methyl-2-oxobutanoic acid + H2O (R01213, EC 2.3.3.13). Catalysed by 2-isopropylmalate synthase: leuA (MAV_0392).
- Phosphoenolpyruvate => Pyruvate. Nucleoside triphosphate + Pyruvate <=> NDP + Phosphoenolpyruvate (R02320, EC 2.7.1.40). Catalysed by pyruvate kinase: pyk.
- Oxaloacetate <=> Phosphoenolpyruvate. GTP + Oxaloacetate <=> GDP + Phosphoenolpyruvate + CO2 (R00431, EC 4.1.1.32). Catalysed by phosphoenolpyruvate carboxykinase (GTP): MAV_4963, MAV_5106.
- Oxaloacetate <=> Phosphoenolpyruvate. ITP + Oxaloacetate <=> IDP + Phosphoenolpyruvate + CO2 (R00726, EC 4.1.1.32). Catalysed by phosphoenolpyruvate carboxykinase (GTP): MAV_4963, MAV_5106.
- (S)-Malate <=> Fumarate. (S)-Malate <=> Fumarate + H2O (R01082, EC 4.2.1.2). Catalysed by fumarate hydratase, class II: fumC (MAV_1221).
- (S)-Malate <=> Oxaloacetate. (S)-Malate + FAD <=> Oxaloacetate + FADH2 (R01257, EC 1.1.5.4). Catalysed by malate dehydrogenase (quinone): mqo (MAV_3708).
- (S)-Lactate => Pyruvate. (S)-Lactate + 2 Ferricytochrome c <=> Pyruvate + 2 Ferrocytochrome c + 2 H+ (R00196, EC 1.1.2.3). Catalysed by L-lactate dehydrogenase (cytochrome): MAV_2843.
- (S)-Lactate => Acetate. (S)-Lactate + Oxygen <=> Acetate + CO2 + H2O (R00319, EC 1.13.12.4). Catalysed by lactate 2-monooxygenase: MAV_3747, MAV_4345.
- Ethanol <=> Acetaldehyde. Ethanol + NADP+ <=> Acetaldehyde + NADPH + H+ (R00746, EC 1.1.1.2). Catalysed by alcohol dehydrogenase (NADP+): MAV_3911.
- Acetaldehyde <=> Acetyl-CoA. Acetaldehyde + CoA + NAD+ <=> Acetyl-CoA + NADH + H+ (R00228, EC 1.2.1.10). Catalysed by acetaldehyde dehydrogenase: MAV_0626.
- Acetaldehyde <=> Acetate. Acetaldehyde + NAD+ + H2O <=> Acetate + NADH + H+ (R00710, EC 1.2.1.3). Catalysed by aldehyde dehydrogenase (NAD+): MAV_0713, MAV_0944, MAV_1275, MAV_1340, MAV_1643, MAV_1825, MAV_1922, MAV_1944, MAV_2564, MAV_2647, MAV_4946, MAV_5095, MAV_5147, MAV_5202.
- Acetaldehyde <=> Acetate. Acetaldehyde + NADP+ + H2O <=> Acetate + NADPH + H+ (R00711, EC 1.2.1.-). Catalysed by aldehyde dehydrogenase: MAV_4691.
- Ethanol <=> Acetaldehyde. Ethanol + NAD+ <=> Acetaldehyde + NADH + H+ (R00754, EC 1.1.1.1). Catalysed by S-(hydroxymethyl)glutathione dehydrogenase / alcohol dehydrogenase: MAV_0705; alcohol dehydrogenase, propanol-preferring: MAV_2857.
- (R)-S-Lactoylglutathione => (R)-Lactate. (R)-S-Lactoylglutathione + H2O <=> Glutathione + (R)-Lactate (R01736, EC 3.1.2.6). Catalysed by hydroxyacylglutathione hydrolase: MAV_3461.
- (R)-S-Lactoylglutathione <=> Methylglyoxal. (R)-S-Lactoylglutathione <=> Glutathione + Methylglyoxal (R02530, EC 4.4.1.5). Catalysed by lactoylglutathione lyase: MAV_0352, MAV_4932.

Compounds on the reference map, across all species:
Pyruvate; Acetyl-CoA; Acetate; Oxaloacetate; Succinate; Formate; Thiamin diphosphate; Phosphoenolpyruvate; Malonyl-CoA; Acetaldehyde; Fumarate; (S)-Malate; (S)-Lactate; Acetyl phosphate; (R)-Lactate; Acetoacetyl-CoA; (S)-Lactaldehyde; Ethanol; Methylglyoxal; (R)-Lactaldehyde; (R)-2-Hydroxybutane-1,2,4-tricarboxylate; (R)-2-Ethylmalate; alpha-Isopropylmalate; Acetylenedicarboxylate; (R)-S-Lactoylglutathione; 2-Hydroxyethylenedicarboxylate; 2-(alpha-Hydroxyethyl)thiamine diphosphate; Acetyl adenylate; 2-Propylmalate; Enzyme N6-(lipoyl)lysine; Enzyme N6-(dihydrolipoyl)lysine; [Dihydrolipoyllysine-residue acetyltransferase] S-acetyldihydrolipoyllysine

This pathway is Pyruvate metabolism - Mycobacterium avium 104.
KEGG pathway mav00620
Class: Metabolism > Carbohydrate metabolism

Modules complete in this genome:
- Phosphate acetyltransferase-acetate kinase pathway, acetyl-CoA => acetate (M00579)
- CAM (Crassulacean acid metabolism), dark (M00168)
- Pyruvate oxidation, pyruvate => acetyl-CoA (M00307)

Related pathways:
- Glycolysis / Gluconeogenesis; Citrate cycle (TCA cycle); Fatty acid biosynthesis; Alanine, aspartate and glutamate metabolism; Glycine, serine and threonine metabolism; Valine, leucine and isoleucine biosynthesis; Lysine biosynthesis; Glyoxylate and dicarboxylate metabolism; Propanoate metabolism; Butanoate metabolism; Nicotinate and nicotinamide metabolism; Biosynthesis of enediyne antibiotics
